Pathway: Nonribosomal peptide structures - Campylobacter geochelonis
KEGG pathway cgeo01054
Organism: Campylobacter geochelonis (Prokaryotes > Bacteria > Campylobacterota > Campylobacter)
Genes are placed on KEGG's reference pathway by orthology. The organism may not use every step.
Class: Metabolism > Metabolism of terpenoids and polyketides

## Genes
  CGEO_0819: aspartate/glutamate racemase family protein [K01779; EC 5.1.1.13]
